# Porphyrin metabolism - Victivallales bacterium CCUG 44730
KEGG pathway vbc00860
Organism: Victivallales bacterium CCUG 44730 (Prokaryotes > Bacteria > Lentisphaerota > unclassified Victivallales)
The steps and any description are KEGG's general ones. This genome's genes are matched to them by orthology.
Class: Metabolism > Metabolism of cofactors and vitamins

Porphyrins are a group of chemical compounds with the backbone ring structure consisting of four linked pyrrole units. Metal complexes of porphyrins, as well as those of corrinoids with the one-carbon shorter ring structure, play important biological roles. They include iron-containing heme, magnesium-containing chlorophyll, nickel-containing coenzyme F430 and cobalt-containing cobamide (such as vitamin B12 coenzyme) as shown in this map.

## Cobalamin biosynthesis, cobyrinate a,c-diamide => cobalamin (module M00122, complete in this genome)
1. Cob(II)yrinate a,c diamide => Adenosyl cobyrinate a,c diamide. 2 ATP + 2 Cob(II)yrinate a,c diamide + [Reduced NADPH---hemoprotein reductase] <=> 2 Triphosphate + 2 Adenosyl cobyrinate a,c diamide + [Oxidized NADPH---hemoprotein reductase] (R12184, EC 2.5.1.17). Catalysed by cob(I)alamin adenosyltransferase: C5Q97_14620.
2. Adenosyl cobyrinate a,c diamide => Adenosyl cobyrinate hexaamide. Adenosyl cobyrinate a,c diamide + 4 L-Glutamine + 4 ATP + 4 H2O <=> Adenosyl cobyrinate hexaamide + 4 L-Glutamate + 4 Orthophosphate + 4 ADP (R05225, EC 6.3.5.10). Catalysed by adenosylcobyric acid synthase: C5Q97_14615.
3. Adenosyl cobyrinate hexaamide => Adenosyl cobinamide. ATP + Adenosyl cobyrinate hexaamide + (R)-1-Aminopropan-2-ol <=> ADP + Orthophosphate + Adenosyl cobinamide (R07302, EC 6.3.1.10). Catalysed by adenosylcobinamide-phosphate synthase: cobD (C5Q97_14655).
4. Adenosyl cobinamide => Adenosyl cobinamide phosphate. Adenosyl cobinamide + ATP <=> Adenosyl cobinamide phosphate + ADP (R05221, EC 2.7.1.156). Catalysed by adenosylcobinamide kinase / adenosylcobinamide-phosphate guanylyltransferase: C5Q97_14665. Alternatively: Adenosyl cobinamide + GTP <=> Adenosyl cobinamide phosphate + GDP (R06558, EC 2.7.1.156). Catalysed by adenosylcobinamide kinase / adenosylcobinamide-phosphate guanylyltransferase: C5Q97_14665.
- Alternative to steps 3-4: Adenosyl cobyrinate hexaamide => Adenosyl cobinamide phosphate. Adenosyl cobyrinate hexaamide + D-1-Aminopropan-2-ol O-phosphate + ATP <=> Adenosyl cobinamide phosphate + ADP + Orthophosphate (R06529, EC 6.3.1.10). Catalysed by adenosylcobinamide-phosphate synthase: cobD.
5. Adenosyl cobinamide phosphate => Adenosine-GDP-cobinamide. Adenosyl cobinamide phosphate + GTP <=> Adenosine-GDP-cobinamide + Diphosphate (R05222, EC 2.7.7.62). Catalysed by adenosylcobinamide kinase / adenosylcobinamide-phosphate guanylyltransferase: C5Q97_14665.
6. New starting compound: Dimethylbenzimidazole => N1-(5-Phospho-alpha-D-ribosyl)-5,6-dimethylbenzimidazole. Nicotinate D-ribonucleotide + Dimethylbenzimidazole <=> Nicotinate + N1-(5-Phospho-alpha-D-ribosyl)-5,6-dimethylbenzimidazole + H+ (R04148, EC 2.4.2.21). Catalysed by nicotinate-nucleotide--dimethylbenzimidazole phosphoribosyltransferase: cobT (C5Q97_14670).
7. N1-(5-Phospho-alpha-D-ribosyl)-5,6-dimethylbenzimidazole => alpha-Ribazole. N1-(5-Phospho-alpha-D-ribosyl)-5,6-dimethylbenzimidazole + H2O <=> alpha-Ribazole + Orthophosphate (R04594, EC 3.1.3.73). Catalysed by alpha-ribazole phosphatase: C5Q97_14660.
8. Adenosine-GDP-cobinamide + alpha-Ribazole => Cobamide coenzyme. Cobamide coenzyme + GMP <=> Adenosine-GDP-cobinamide + alpha-Ribazole (R05223, EC 2.7.8.26). Catalysed by adenosylcobinamide-GDP ribazoletransferase: cobS (C5Q97_14675), C5Q97_01035.

## Cobalamin biosynthesis, anaerobic, uroporphyrinogen III => sirohydrochlorin => cobyrinate a,c-diamide (module M00924, partly present)
1. Uroporphyrinogen III => Precorrin 2. Reaction R03194. No gene is listed for this step.
2. Precorrin 2 => Sirohydrochlorin. Reaction R03947. No gene is listed for this step.
3. Sirohydrochlorin => Cobalt-sirohydrochlorin. Sirohydrochlorin + Cobalt ion <=> Cobalt-sirohydrochlorin + 2 H+ (R05807, EC 4.99.1.3). Catalysed by sirohydrochlorin cobaltochelatase: C5Q97_14600.
4. Cobalt-sirohydrochlorin => Cobalt-factor III. Cobalt-sirohydrochlorin + S-Adenosyl-L-methionine <=> Cobalt-factor III + S-Adenosyl-L-homocysteine (R05808, EC 2.1.1.151). Catalysed by precorrin-2/cobalt-factor-2 C20-methyltransferase: cobI (C5Q97_14605).
5. Cobalt-factor III => Cobalt-precorrin 4. S-Adenosyl-L-methionine + Cobalt-factor III + Reduced acceptor <=> S-Adenosyl-L-homocysteine + Cobalt-precorrin 4 + Acceptor (R11580, EC 2.1.1.272). Catalysed by precorrin-3B C17-methyltransferase / cobalt-factor III methyltransferase: cobJ (C5Q97_14645).
6. Cobalt-precorrin 4 => Cobalt-precorrin 5A. Reaction R05810. No gene is listed for this step.
7. Cobalt-precorrin 5A => Cobalt-precorrin 5B. Reaction R07772. No gene is listed for this step.
8. Cobalt-precorrin 5B => Cobalt-precorrin 6. Cobalt-precorrin 5B + S-Adenosyl-L-methionine <=> Cobalt-precorrin 6 + S-Adenosyl-L-homocysteine (R07773, EC 2.1.1.195). Catalysed by cobalt-precorrin-5B (C1)-methyltransferase: C5Q97_14630.
9. Cobalt-precorrin 6 => Cobalt-dihydro-precorrin 6. Reaction R05812. No gene is listed for this step.
10. Cobalt-dihydro-precorrin 6 => Cobalt-precorrin 7. Cobalt-dihydro-precorrin 6 + S-Adenosyl-L-methionine <=> Cobalt-precorrin 7 + S-Adenosyl-L-homocysteine + CO2 (R07774, EC 2.1.1.196). Catalysed by precorrin-6B C5,15-methyltransferase / cobalt-precorrin-6B C5,C15-methyltransferase: C5Q97_14635.
11. Cobalt-precorrin 7 => Cobalt-precorrin 8. Cobalt-precorrin 7 + S-Adenosyl-L-methionine <=> Cobalt-precorrin 8 + S-Adenosyl-L-homocysteine (R07775, EC 2.1.1.289). Catalysed by precorrin-6B C5,15-methyltransferase / cobalt-precorrin-6B C5,C15-methyltransferase: C5Q97_14635.
12. Cobalt-precorrin 8 <=> Cobyrinate (R05814, EC 5.4.99.60). Catalysed by precorrin-8X/cobalt-precorrin-8 methylmutase: C5Q97_14625.
13. Cobyrinate => Cob(II)yrinate a,c diamide. Cobyrinate + 2 L-Glutamine + 2 ATP + 2 H2O <=> Cob(II)yrinate a,c diamide + 2 L-Glutamate + 2 ADP + 2 Orthophosphate (R05815, EC 6.3.5.11). Catalysed by cobyrinic acid a,c-diamide synthase: C5Q97_14650.

## Further reactions
- Precorrin 2 => Precorrin 3A. S-Adenosyl-L-methionine + Precorrin 2 <=> S-Adenosyl-L-homocysteine + Precorrin 3A + H+ (R03948, EC 2.1.1.130). Catalysed by precorrin-2/cobalt-factor-2 C20-methyltransferase: cobI.
- Precorrin 3B => Precorrin 4. S-Adenosyl-L-methionine + Precorrin 3B <=> S-Adenosyl-L-homocysteine + Precorrin 4 (R05180, EC 2.1.1.131). Catalysed by precorrin-3B C17-methyltransferase / cobalt-factor III methyltransferase: cobJ.
- Precorrin 6Y => Precorrin 8X. 2 S-Adenosyl-L-methionine + Precorrin 6Y <=> 2 S-Adenosyl-L-homocysteine + Precorrin 8X + CO2 (R05149, EC 2.1.1.132). Catalysed by precorrin-6B C5,15-methyltransferase / cobalt-precorrin-6B C5,C15-methyltransferase: C5Q97_14635.
- Precorrin 8X <=> Hydrogenobyrinate (R05177, EC 5.4.99.61). Catalysed by precorrin-8X/cobalt-precorrin-8 methylmutase: C5Q97_14625.
- Hydrogenobyrinate => Hydrogenobyrinate a,c diamide. Hydrogenobyrinate + 2 L-Glutamine + 2 ATP + 2 H2O <=> Hydrogenobyrinate a,c diamide + 2 Orthophosphate + 2 L-Glutamate + 2 ADP (R05224, EC 6.3.5.9). Catalysed by cobyrinic acid a,c-diamide synthase: C5Q97_14650.
- Hydrogenobyrinate a,c diamide => Cob(II)yrinate a,c diamide. Hydrogenobyrinate a,c diamide + Cobalt ion + ATP + H2O <=> Cob(II)yrinate a,c diamide + Orthophosphate + ADP + H+ (R05227, EC 6.6.1.2). Catalysed by cobaltochelatase CobN: C5Q97_06100.
- L-Glutamate => L-Glutamyl-tRNA(Glu). tRNA(Glu) + L-Glutamate + ATP <=> L-Glutamyl-tRNA(Glu) + Diphosphate + AMP (R05578, EC 6.1.1.17). Catalysed by glutamyl-tRNA synthetase: C5Q97_06390, C5Q97_15455.
- Uroporphyrinogen III => Coproporphyrinogen III. Uroporphyrinogen III <=> Coproporphyrinogen III + 4 CO2 (R03197, EC 4.1.1.37). Catalysed by uroporphyrinogen decarboxylase: C5Q97_09280, C5Q97_15075, C5Q97_03565, C5Q97_00680, C5Q97_10850, C5Q97_15235.
- Cob(I)yrinate a,c diamide => Adenosyl cobyrinate a,c diamide. Cob(I)yrinate a,c diamide + ATP <=> Adenosyl cobyrinate a,c diamide + Triphosphate (R05220, EC 2.5.1.17). Catalysed by cob(I)alamin adenosyltransferase: C5Q97_14620.
- Uroporphyrinogen I => Coproporphyrinogen I. Uroporphyrinogen I <=> Coproporphyrinogen I + 4 CO2 (R04972, EC 4.1.1.37). Catalysed by uroporphyrinogen decarboxylase: C5Q97_09280, C5Q97_15075, C5Q97_03565, C5Q97_00680, C5Q97_10850, C5Q97_15235.
- Bilirubin beta-diglucuronide => D-Urobilinogen. Bilirubin beta-diglucuronide + 2 H2O + 3 Reduced acceptor <=> D-Urobilinogen + 2 D-Glucuronate + 3 Acceptor (R04979, EC 3.2.1.31). Catalysed by beta-glucuronidase: C5Q97_21415, C5Q97_18465.
- Cob(I)alamin => Cobamide coenzyme. ATP + Cob(I)alamin <=> Triphosphate + Cobamide coenzyme (R01492, EC 2.5.1.17). Catalysed by cob(I)alamin adenosyltransferase: C5Q97_14620.
- Cobinamide => Adenosyl cobinamide. ATP + Cobinamide <=> Triphosphate + Adenosyl cobinamide (R07268, EC 2.5.1.17). Catalysed by cob(I)alamin adenosyltransferase: C5Q97_14620.

## Modules complete in this genome
- Cobalamin biosynthesis, cobyrinate a,c-diamide => cobalamin (M00122)
